Lysine metabolism in Kangiella sediminilitoris KCTC 23892
Subsystem of EMBL GEMs Kangiella sediminilitoris KCTC 23892, a genome-scale metabolic model of Kangiella sediminilitoris KCTC 23892. It holds 16 reactions and 7 genes.
The model file names no subsystems; reactions are grouped by the subsystem or pathway that their identifiers have in BiGG, VMH, KEGG or MetaCyc, so a group may be only a fragment of its pathway.

reaction | equation | compartment | EC | gene rule | PMID
LYSMO: Lysine oxygenase | L-Lysine + O2 -> CO2 + H+ + H2O + 5-Aminopentanamide | cytosol | 1.13.12.2 | - | -
APENTAMAH | H2O + 5-Aminopentanamide -> 5-Aminopentanoate + Ammonia | cytosol | 3.5.1.30 | - | -
APTNAT: 5-aminopentanoate:2-oxoglutarate aminotransferase | 2-Oxoglutarate + 5-Aminopentanoate <-> L-Glutamate + 5-Oxopentanoate | cytosol | 2.6.1.48 | - | -
AATA: 2 aminoadipate transaminase | L-Glutamate + 2 Oxoadipate <-> 2-Oxoglutarate + L 2 Aminoadipate | cytosol | 2.6.1.39 | - | -
DLYSOXGAT: D Lysine2 oxoglutarate aminotransferase | 2-Oxoglutarate + D-Lysine <-> D-Glutamate + 6-Amino-2-oxohexanoate | cytosol | - | - | -
AOXHEXCYCL: PPD2CSPp spontaneous cyclization reaction | 6-Amino-2-oxohexanoate <-> H2O + Delta1-Piperideine-2-carboxylate | cytosol | - | - | -
1PPDCRc: L PipecolateNADP 2 oxidoreductase | H+ + NADPH + Delta1-Piperideine-2-carboxylate -> NADP+ + L-Pipecolate | cytosol | 1.5.1.21 | - | -
LPCOXc: L Pipecolateoxygen 1 6 oxidoreductase | O2 + L-Pipecolate -> H+ + Hydrogen peroxide + 2,3,4,5-Tetrahydropyridine-2-carboxylate | cytosol | 1.5.3.7 | - | -
AADSACYCL: AAPSAS | H+ + H2O + 2,3,4,5-Tetrahydropyridine-2-carboxylate <-> L 2 Aminoadipate 6 semialdehyde | cytosol | 1.2.1.31, 1.4.1.18 | - | -
AASAD3: L-aminoadipate-semialdehyde dehydrogenase (NADH) | H2O + NAD+ + L 2 Aminoadipate 6 semialdehyde -> 2 H+ + NADH + L 2 Aminoadipate | cytosol | 1.2.1.31 | WP_068990784.1 | -
OXPTNDH: Glutarate-semialdehyde:NAD+ oxidoreductase | H2O + NAD+ + 5-Oxopentanoate -> 2 H+ + NADH + Glutarate | cytosol | 1.2.1.20 | WP_068991031.1 or WP_068994498.1 | -
GLCOAS: Glutaryl-CoA synthetase | ATP + CoA + Glutarate -> ADP + Phosphate + Glutaryl-CoA | cytosol | 6.2.1.6 | WP_068990515.1 | -
GLUTCOADHc: Glutaryl-CoA dehydrogenase (citosol) | FAD + H+ + Glutaryl-CoA -> Crotonoyl-CoA + CO2 + FADH2 | cytosol | 1.3.99.7 | WP_068994423.1 | -
LYSRC: Lysine racemase | L-Lysine <-> D-Lysine | cytosol | 5.1.1.9 | - | -
OXOADLR: 2 Oxoadipatelipoamde 2 oxidoreductase decarboxylating and acceptor succinylating | H+ + 2 Oxoadipate + Lipoamide -> CO2 + S-Glutaryldihydrolipoamide | cytosol | 1.2.4.2 | WP_068990502.1 | -
GLCOASYNT: Glutaryl CoAdihydrolipoamide S succinyltransferase | CoA + S-Glutaryldihydrolipoamide -> Dihydrolipoamide + Glutaryl-CoA | cytosol | 2.3.1.61 | WP_068990498.1 | -

Genes: WP_068990784.1, WP_068990515.1, WP_068990498.1, WP_068994423.1, WP_068990502.1, WP_068991031.1, WP_068994498.1